Pathway: Glycolysis / Gluconeogenesis - Streptomyces spinosirectus
KEGG pathway sspn00010
Organism: Streptomyces spinosirectus (Prokaryotes > Bacteria > Actinomycetota > Streptomyces)
Genes are placed on KEGG's reference pathway by orthology. The organism may not use every step.
Class: Metabolism > Carbohydrate metabolism

[Glycolysis (Embden-Meyerhof pathway), glucose => pyruvate (module M00001, complete in this genome)]
(1) alpha-D-Glucose => alpha-D-Glucose 6-phosphate. ATP + alpha-D-Glucose <=> ADP + alpha-D-Glucose 6-phosphate (R01786, EC 2.7.1.2). Catalysed by glucokinase: LXH13_11190, LXH13_22660, LXH13_30435, LXH13_31405, LXH13_04225. Alternatively: Polyphosphate + alpha-D-Glucose <=> Polyphosphate + alpha-D-Glucose 6-phosphate (R02189, EC 2.7.1.63). Catalysed by polyphosphate glucokinase: LXH13_25730.
(2) alpha-D-Glucose 6-phosphate <=> D-Fructose 6-phosphate (R13199, EC 5.3.1.9). Catalysed by glucose-6-phosphate isomerase: pgi (LXH13_10090), pgi (LXH13_32600).
(3) D-Fructose 6-phosphate => D-Fructose 1,6-bisphosphate. ATP + D-Fructose 6-phosphate <=> ADP + D-Fructose 1,6-bisphosphate (R00756, EC 2.7.1.11). Catalysed by ATP-dependent phosphofructokinase / diphosphate-dependent phosphofructokinase: LXH13_11155, LXH13_27385, LXH13_36765, LXH13_05520.
(4) D-Fructose 1,6-bisphosphate <=> Glycerone phosphate + D-Glyceraldehyde 3-phosphate (R01068, EC 4.1.2.13). Catalysed by fructose-bisphosphate aldolase, class II: fbaA (LXH13_19720), LXH13_03745.
(5) Glycerone phosphate <=> D-Glyceraldehyde 3-phosphate. D-Glyceraldehyde 3-phosphate <=> Glycerone phosphate (R01015, EC 5.3.1.1). Catalysed by triosephosphate isomerase (TIM): tpiA (LXH13_10110).
(6) D-Glyceraldehyde 3-phosphate <=> 3-Phospho-D-glyceroyl phosphate. D-Glyceraldehyde 3-phosphate + Orthophosphate + NAD+ <=> 3-Phospho-D-glyceroyl phosphate + NADH + H+ (R01061, EC 1.2.1.12). Catalysed by glyceraldehyde 3-phosphate dehydrogenase (phosphorylating): gap (LXH13_10120), gap (LXH13_35025), LXH13_03435.
(7) 3-Phospho-D-glyceroyl phosphate <=> 3-Phospho-D-glycerate. ATP + 3-Phospho-D-glycerate <=> ADP + 3-Phospho-D-glyceroyl phosphate (R01512, EC 2.7.2.3). Catalysed by phosphoglycerate kinase: LXH13_10115.
(8) 3-Phospho-D-glycerate <=> 2-Phospho-D-glycerate. 2-Phospho-D-glycerate <=> 3-Phospho-D-glycerate (R01518, EC 5.4.2.11). Catalysed by 2,3-bisphosphoglycerate-dependent phosphoglycerate mutase: LXH13_22390, LXH13_02875.
(9) 2-Phospho-D-glycerate <=> Phosphoenolpyruvate. 2-Phospho-D-glycerate <=> Phosphoenolpyruvate + H2O (R00658, EC 4.2.1.11). Catalysed by enolase 1/2/3: eno (LXH13_24220).
(10) Phosphoenolpyruvate => Pyruvate. ATP + Pyruvate <=> ADP + Phosphoenolpyruvate (R00200, EC 2.7.1.40). Catalysed by pyruvate kinase: pyk (LXH13_10545), pyk (LXH13_27370).

[Gluconeogenesis, oxaloacetate => fructose-6P (module M00003, complete in this genome)]
(1) Oxaloacetate => Phosphoenolpyruvate. GTP + Oxaloacetate <=> GDP + Phosphoenolpyruvate + CO2 (R00431, EC 4.1.1.32). Catalysed by phosphoenolpyruvate carboxykinase (GTP): LXH13_15915. Alternatively: ITP + Oxaloacetate <=> IDP + Phosphoenolpyruvate + CO2 (R00726, EC 4.1.1.32). Catalysed by phosphoenolpyruvate carboxykinase (GTP): LXH13_15915.
(2) Phosphoenolpyruvate <=> 2-Phospho-D-glycerate. Reaction R00658 (eno), as in step 9 of module M00001.
(3) 2-Phospho-D-glycerate <=> 3-Phospho-D-glycerate. Reaction R01518 (LXH13_22390, LXH13_02875), as in step 8 of module M00001.
(4) 3-Phospho-D-glycerate <=> 3-Phospho-D-glyceroyl phosphate. Reaction R01512 (LXH13_10115), as in step 7 of module M00001.
(5) 3-Phospho-D-glyceroyl phosphate <=> D-Glyceraldehyde 3-phosphate. Reaction R01061 (gap, LXH13_03435), as in step 6 of module M00001.
(6) D-Glyceraldehyde 3-phosphate <=> Glycerone phosphate. Reaction R01015 (tpiA), as in step 5 of module M00001.
(7) Glycerone phosphate + D-Glyceraldehyde 3-phosphate <=> D-Fructose 1,6-bisphosphate. Reaction R01068 (fbaA, LXH13_03745), as in step 4 of module M00001.
(8) D-Fructose 1,6-bisphosphate => D-Fructose 6-phosphate. D-Fructose 1,6-bisphosphate + H2O <=> D-Fructose 6-phosphate + Orthophosphate (R00762, EC 3.1.3.11). Catalysed by fructose-1,6-bisphosphatase II: glpX (LXH13_25700).

[Pyruvate oxidation, pyruvate => acetyl-CoA (module M00307, complete in this genome)]
(1) Pyruvate + Thiamin diphosphate => 2-(alpha-Hydroxyethyl)thiamine diphosphate. Pyruvate + Thiamin diphosphate <=> 2-(alpha-Hydroxyethyl)thiamine diphosphate + CO2 (R00014, EC 1.2.4.1). Catalysed by pyruvate dehydrogenase E1 component: aceE (LXH13_11465), aceE (LXH13_12815).
(2) 2-(alpha-Hydroxyethyl)thiamine diphosphate + Enzyme N6-(lipoyl)lysine <=> [Dihydrolipoyllysine-residue acetyltransferase] S-acetyldihydrolipoyllysine + Thiamin diphosphate (R03270, EC 1.2.4.1). Catalysed by pyruvate dehydrogenase E1 component: aceE.
(3) [Dihydrolipoyllysine-residue acetyltransferase] S-acetyldihydrolipoyllysine <=> Acetyl-CoA + Enzyme N6-(dihydrolipoyl)lysine. Acetyl-CoA + Enzyme N6-(dihydrolipoyl)lysine <=> CoA + [Dihydrolipoyllysine-residue acetyltransferase] S-acetyldihydrolipoyllysine (R02569, EC 2.3.1.12). Catalysed by pyruvate dehydrogenase E2 component (dihydrolipoyllysine-residue acetyltransferase): sucB (LXH13_11455), LXH13_37965.
Alternative to steps 1-3: Pyruvate => Acetyl-CoA. Pyruvate + CoA + NAD+ <=> Acetyl-CoA + CO2 + NADH + H+ (R00209, EC 1.2.1.104). Catalysed by pyruvate dehydrogenase E1 component: aceE; dihydrolipoyl dehydrogenase: lpdA (LXH13_11450), lpdA (LXH13_30690), lpdA (LXH13_39230); pyruvate dehydrogenase E2 component (dihydrolipoyllysine-residue acetyltransferase): sucB, LXH13_37965. Alternatively: 2 Reduced ferredoxin + Acetyl-CoA + CO2 + 2 H+ <=> 2 Oxidized ferredoxin + Pyruvate + CoA (R01196, EC 1.2.7.11). Catalysed by 2-oxoglutarate/2-oxoacid ferredoxin oxidoreductase subunit alpha: LXH13_17700; 2-oxoglutarate/2-oxoacid ferredoxin oxidoreductase subunit beta: LXH13_17705.
(4) Enzyme N6-(dihydrolipoyl)lysine <=> Enzyme N6-(lipoyl)lysine. Enzyme N6-(dihydrolipoyl)lysine + NAD+ <=> Enzyme N6-(lipoyl)lysine + NADH + H+ (R07618, EC 1.8.1.4). Catalysed by dihydrolipoyl dehydrogenase: lpdA.

[Further reactions]
alpha-D-Glucose <=> beta-D-Glucose (R01602, EC 5.1.3.3). Catalysed by aldose 1-epimerase: LXH13_12910, LXH13_13005, LXH13_19730.
beta-D-Glucose => beta-D-Glucose 6-phosphate. ATP + beta-D-Glucose <=> ADP + beta-D-Glucose 6-phosphate (R01600, EC 2.7.1.2). Catalysed by glucokinase: LXH13_11190, LXH13_22660, LXH13_30435, LXH13_31405, LXH13_04225.
beta-D-Glucose => beta-D-Glucose 6-phosphate. Polyphosphate + beta-D-Glucose <=> Polyphosphate + beta-D-Glucose 6-phosphate (R02187, EC 2.7.1.63). Catalysed by polyphosphate glucokinase: LXH13_25730.
alpha-D-Glucose 6-phosphate <=> beta-D-Glucose 6-phosphate (R02739, EC 5.3.1.9). Catalysed by glucose-6-phosphate isomerase: pgi.
alpha-D-Glucose 6-phosphate <=> beta-D-Fructose 6-phosphate (R02740, EC 5.3.1.9). Catalysed by glucose-6-phosphate isomerase: pgi.
D-Fructose 6-phosphate <=> D-Fructose 1,6-bisphosphate. Diphosphate + D-Fructose 6-phosphate <=> Orthophosphate + D-Fructose 1,6-bisphosphate (R00764, EC 2.7.1.90). Catalysed by ATP-dependent phosphofructokinase / diphosphate-dependent phosphofructokinase: LXH13_11155, LXH13_27385, LXH13_36765, LXH13_05520.
Pyruvate <=> Phosphoenolpyruvate. ATP + Pyruvate + Orthophosphate <=> AMP + Phosphoenolpyruvate + Diphosphate (R00206, EC 2.7.9.1). Catalysed by pyruvate, orthophosphate dikinase: ppdK (LXH13_13420).
Acetyl-CoA => Acetate. ATP + Acetate + CoA <=> ADP + Acetyl-CoA + Orthophosphate (R00229, EC 6.2.1.13). Catalysed by acetate---CoA ligase (ADP-forming): LXH13_23205, LXH13_03485.
Acetate => Acetyl-CoA. ATP + Acetate + CoA <=> AMP + Diphosphate + Acetyl-CoA (R00235, EC 6.2.1.1). Catalysed by acetyl-CoA synthetase: acs (LXH13_10375), acs (LXH13_19210), LXH13_31175.
Acetaldehyde <=> Acetate. Acetaldehyde + NAD+ + H2O <=> Acetate + NADH + H+ (R00710, EC 1.2.1.3). Catalysed by aldehyde dehydrogenase (NAD+): LXH13_08705, LXH13_12540, LXH13_16250, LXH13_18995, LXH13_01685, LXH13_02645.
Acetaldehyde <=> Acetate. Acetaldehyde + NADP+ + H2O <=> Acetate + NADPH + H+ (R00711, EC 1.2.1.-). Catalysed by aldehyde dehydrogenase: LXH13_04995.
Ethanol <=> Acetaldehyde. Ethanol + NADP+ <=> Acetaldehyde + NADPH + H+ (R00746, EC 1.1.1.2). Catalysed by alcohol dehydrogenase (NADP+): LXH13_16105.
Ethanol <=> Acetaldehyde. Ethanol + NAD+ <=> Acetaldehyde + NADH + H+ (R00754, EC 1.1.1.1). Catalysed by alcohol dehydrogenase: LXH13_02615; S-(hydroxymethyl)glutathione dehydrogenase / alcohol dehydrogenase: LXH13_08700, LXH13_12425; alcohol dehydrogenase, propanol-preferring: LXH13_02475.
D-Glucose 1-phosphate <=> alpha-D-Glucose 6-phosphate (R00959, EC 5.4.2.2). Catalysed by phosphoglucomutase: pgm (LXH13_36695).
D-Glucose => alpha-D-Glucose 6-phosphate. Protein N(pi)-phospho-L-histidine + D-Glucose <=> Protein histidine + alpha-D-Glucose 6-phosphate (R02738, EC 2.7.1.199). Catalysed by sugar PTS system EIIA component: LXH13_06835.
Salicin => Salicin 6-phosphate. Protein N(pi)-phospho-L-histidine + Salicin <=> Protein histidine + Salicin 6-phosphate (R04394, EC 2.7.1.-). Catalysed by sugar PTS system EIIA component: LXH13_06835.
Salicin 6-phosphate => beta-D-Glucose 6-phosphate. Salicin 6-phosphate + H2O <=> Salicyl alcohol + beta-D-Glucose 6-phosphate (R05134, EC 3.2.1.86). Catalysed by 6-phospho-beta-glucosidase: LXH13_14855, LXH13_32695.
Arbutin => Arbutin 6-phosphate. Protein N(pi)-phospho-L-histidine + Arbutin <=> Protein histidine + Arbutin 6-phosphate (R05132, EC 2.7.1.-). Catalysed by sugar PTS system EIIA component: LXH13_06835.
Arbutin 6-phosphate => beta-D-Glucose 6-phosphate. Arbutin 6-phosphate + H2O <=> Hydroquinone + beta-D-Glucose 6-phosphate (R05133, EC 3.2.1.86). Catalysed by 6-phospho-beta-glucosidase: LXH13_14855, LXH13_32695.

[Modules complete in this genome]
Glycolysis, core module involving three-carbon compounds (M00002)
Gluconeogenesis, oxaloacetate => fructose-6P (M00003)
Glycolysis (Embden-Meyerhof pathway), glucose => pyruvate (M00001)
Pyruvate oxidation, pyruvate => acetyl-CoA (M00307)
